# Cilazapril ACE inhibitor Action Pathway (SMP0122986, PW124329)

Organism: Homo sapiens
Category: Drug Action

## Reactions among these elements
1. Angiotensin I => Angiotensin II; catalyst: Angiotensin-converting enzyme (ACE), Chymase (CMA1), Cathepsin G (CTSG)

## Proteins
Type-1 angiotensin II receptor (AGTR1, P30556); Excitatory amino acid transporter 3 (SLC1A1, P43005); Angiotensinogen (AGT, P01019); Renin (REN, P00797); Angiotensin-converting enzyme (ACE, P12821); Cathepsin G (CTSG, P08311); Chymase (CMA1, P23946); Transporter

## Genes in the diagram
GRIN1

## Compounds and other labels in the diagram
Aldosterone; Angiotensin I; Angiotensin II; Cilazapril; Cilazaprilat; Hydrogen Ion; Inhibition; L-Glutamic acid; Liver; Sodium; Vasopressin; Water

## Summary
Cilazapril is an angiotensin-converting enzyme competitive inhibitor that binds to the same active site as angiotensin I. Cilazapril is a prodrug which is converted to its active form by the liver after being oral ingested, it then becomes its main metabolite Cilazaprilat. Cilazapril is used to treat hypertension and heart failure as it reduces the effects of angiotensin II which decreases resistance and blood pressure, as angiotensin II is a potent vasoconstrictor. Angiotensin II is produced by angiotensin-converting enzyme converting angiotensin I to angiotensin II. Angiotensin II acts on the kidneys, blood vessels, posterior pituitary gland and excitatory amino acid transporter via attaching to the Type-1 angiotensin II receptor. The kidney responds by increasing aldosterone secretion which is responsible for water and sodium uptake via the distal tubule and collecting duct. The posterior pituitary gland reacts by increasing vasopressin release, vasopressin acts on the collecting ducts to increase water reabsorption. Blood vessels react by vasoconstricting, and the excitatory amino acid transporter is inhibited and therefore does not take up L-glutamic acid into the astrocytes leaving them to interact with the NMDA receptors on the paraventricular nucleus neuron (PVN neuron) to elicit a thirst sensation, in order to encourage the body to drink more water. All of these effects together leads to increased blood pressure and resistance throughout the body which is detrimental to someone with hypertension or heart failure as it makes it more difficult for blood to circulate throughout the body. Cilazapril inhibits angiotensin II thus inhibiting its downstream effects as well, reducing aldosterone and vasopressin secretion, inhibiting vasoconstriction, and allowing the amino acid transporter to be activated. The amino acid transporter being activated means the astrocytes uptake L-glutamic acid, reducing its interaction with the PVN neuron and thus reduce thirst response. All of these in combination ultimately reduces blood pressure and resistance in the blood vessels, treating the patients for their increased blood pressure. Some adverse effects may include hypotension, hyperkalaemia, and hyponatraemia. This is due to the decreased blood pressure, decreased uptake of sodium and insufficient potassium excretion due to reduced aldosterone levels. Cilazapril is eliminated by the kidneys and excreted through urination.

## References
PMID 2434790, PMID 56330, PMID 2410692, PMID 6089875, PMID 2924688, PMID 1692023, PMID 6324167, PMID 3530608, PMID 6391881, PMID 1649623, PMID 10769174, PMID 10969042, PMID 3304423, PMID 2569462